EMBL GEMs Hyphomonas beringensis 25B14 1: Transport, Inner Membrane
Organism: Hyphomonas beringensis 25B14 1
104 reactions and 20 genes.
The model file names no subsystems; reactions are grouped by the subsystem or pathway that their identifiers have in BiGG, VMH, KEGG or MetaCyc, so a group may be only a fragment of its pathway.

- 2-dodecanoyl-sn-glycerol 3-phosphate [periplasm] -> 2-dodecanoyl-sn-glycerol 3-phosphate [cytosol]. 2-Acyl-sn-glycero-3-phosphatidate (n-C12:0) transporter via facilitated diffusion (periplasm), no gene assigned.
- 2-tetradecanoyl-sn-glycerol 3-phosphate [periplasm] -> 2-tetradecanoyl-sn-glycerol 3-phosphate [cytosol]. 2-Acyl-sn-glycero-3-phosphatidate (n-C14:0) transporter via facilitated diffusion (periplasm), no gene assigned.
- 2-tetradec-7-enoyl-sn-glycerol 3-phosphate [periplasm] -> 2-tetradec-7-enoyl-sn-glycerol 3-phosphate [cytosol]. 2-Acyl-sn-glycero-3-phosphatidate (n-C14:1) transporter via facilitated diffusion (periplasm), no gene assigned.
- 2-hexadecanoyl-sn-glycerol 3-phosphate [periplasm] -> 2-hexadecanoyl-sn-glycerol 3-phosphate [cytosol]. 2-Acyl-sn-glycero-3-phosphatidate (n-C16:0) transporter via facilitated diffusion (periplasm), no gene assigned.
- 2-hexadec-9-enoyl-sn-glycerol 3-phosphate [periplasm] -> 2-hexadec-9-enoyl-sn-glycerol 3-phosphate [cytosol]. 2-Acyl-sn-glycero-3-phosphatidate (n-C16:1) transporter via facilitated diffusion (periplasm), no gene assigned.
- 2-octadecanoyl-sn-glycerol 3-phosphate [periplasm] -> 2-octadecanoyl-sn-glycerol 3-phosphate [cytosol]. 2-Acyl-sn-glycero-3-phosphatidate (n-C18:0) transporter via facilitated diffusion (periplasm), no gene assigned.
- 2-octadec-11-enoyl-sn-glycerol 3-phosphate [periplasm] -> 2-octadec-11-enoyl-sn-glycerol 3-phosphate [cytosol]. 2-Acyl-sn-glycero-3-phosphatidate (n-C18:1) transporter via facilitated diffusion (periplasm), no gene assigned.
- 2-Acyl-sn-glycero-3-phosphoethanolamine (n-C12:0) [periplasm] -> 2-Acyl-sn-glycero-3-phosphoethanolamine (n-C12:0) [cytosol]. 2-Acyl-sn-glycero-3-phosphoethanolamine (n-C12:0) transporter via facilitated diffusion (periplasm), no gene assigned.
- 2-Acyl-sn-glycero-3-phosphoethanolamine (n-C14:0) [periplasm] -> 2-Acyl-sn-glycero-3-phosphoethanolamine (n-C14:0) [cytosol]. 2-Acyl-sn-glycero-3-phosphoethanolamine (n-C14:0) transporter via facilitated diffusion (periplasm), no gene assigned.
- 2-Acyl-sn-glycero-3-phosphoethanolamine (n-C14:1) [periplasm] -> 2-Acyl-sn-glycero-3-phosphoethanolamine (n-C14:1) [cytosol]. 2-Acyl-sn-glycero-3-phosphoethanolamine (n-C14:1) transporter via facilitated diffusion (periplasm), no gene assigned.
- 2-Acyl-sn-glycero-3-phosphoethanolamine (n-C16:0) [periplasm] -> 2-Acyl-sn-glycero-3-phosphoethanolamine (n-C16:0) [cytosol]. 2-Acyl-sn-glycero-3-phosphoethanolamine (n-C16:0) transporter via facilitated diffusion (periplasm), no gene assigned.
- 2-Acyl-sn-glycero-3-phosphoethanolamine (n-C16:1) [periplasm] -> 2-Acyl-sn-glycero-3-phosphoethanolamine (n-C16:1) [cytosol]. 2-Acyl-sn-glycero-3-phosphoethanolamine (n-C16:1) transporter via facilitated diffusion (periplasm), no gene assigned.
- 2-Acyl-sn-glycero-3-phosphoethanolamine (n-C18:0) [periplasm] -> 2-Acyl-sn-glycero-3-phosphoethanolamine (n-C18:0) [cytosol]. 2-Acyl-sn-glycero-3-phosphoethanolamine (n-C18:0) transporter via facilitated diffusion (periplasm), no gene assigned.
- 2-Acyl-sn-glycero-3-phosphoethanolamine (n-C18:1) [periplasm] -> 2-Acyl-sn-glycero-3-phosphoethanolamine (n-C18:1) [cytosol]. 2-Acyl-sn-glycero-3-phosphoethanolamine (n-C18:1) transporter via facilitated diffusion (periplasm), no gene assigned.
- 2-Acyl-sn-glycero-3-phosphoglycerol (n-C12:0) [periplasm] -> 2-Acyl-sn-glycero-3-phosphoglycerol (n-C12:0) [cytosol]. 2-Acyl-sn-glycero-3-phosphoglycerol (n-C12:0) transporter via facilitated diffusion (periplasm), no gene assigned.
- 2-Acyl-sn-glycero-3-phosphoglycerol (n-C14:0) [periplasm] -> 2-Acyl-sn-glycero-3-phosphoglycerol (n-C14:0) [cytosol]. 2-Acyl-sn-glycero-3-phosphoglycerol (n-C14:0) transporter via facilitated diffusion (periplasm), no gene assigned.
- 2-Acyl-sn-glycero-3-phosphoglycerol (n-C14:1) [periplasm] -> 2-Acyl-sn-glycero-3-phosphoglycerol (n-C14:1) [cytosol]. 2-Acyl-sn-glycero-3-phosphoglycerol (n-C14:1) transporter via facilitated diffusion (periplasm), no gene assigned.
- 2-Acyl-sn-glycero-3-phosphoglycerol (n-C16:0) [periplasm] -> 2-Acyl-sn-glycero-3-phosphoglycerol (n-C16:0) [cytosol]. 2-Acyl-sn-glycero-3-phosphoglycerol (n-C16:0) transporter via facilitated diffusion (periplasm), no gene assigned.
- 2-Acyl-sn-glycero-3-phosphoglycerol (n-C16:1) [periplasm] -> 2-Acyl-sn-glycero-3-phosphoglycerol (n-C16:1) [cytosol]. 2-Acyl-sn-glycero-3-phosphoglycerol (n-C16:1) transporter via facilitated diffusion (periplasm), no gene assigned.
- 2-Acyl-sn-glycero-3-phosphoglycerol (n-C18:0) [periplasm] -> 2-Acyl-sn-glycero-3-phosphoglycerol (n-C18:0) [cytosol]. 2-Acyl-sn-glycero-3-phosphoglycerol (n-C18:0) transporter via facilitated diffusion (periplasm), no gene assigned.
- 2-Acyl-sn-glycero-3-phosphoglycerol (n-C18:1) [periplasm] -> 2-Acyl-sn-glycero-3-phosphoglycerol (n-C18:1) [cytosol]. 2-Acyl-sn-glycero-3-phosphoglycerol (n-C18:1) transporter via facilitated diffusion (periplasm), no gene assigned.
- H+ [periplasm] + 3-Oxoadipate [periplasm] <-> H+ [cytosol] + 3-Oxoadipate [cytosol]. 3OXOADPt LPAREN pp RPAREN, no gene assigned.
- H+ [periplasm] + 4-Hydroxybenzaldehyde [periplasm] -> H+ [cytosol] + 4-Hydroxybenzaldehyde [cytosol]. 4-hydroxybenzoaldehyde transport in via proton symport  (periplasm), no gene assigned.
- H+ [periplasm] + 4-Hydroxyphenylacetate [periplasm] -> H+ [cytosol] + 4-Hydroxyphenylacetate [cytosol]. 4 hydroxyphenylacetate transport in via proton symport periplasm, encoded by WP_034797672.1 or WP_051601532.1.
- Acetate [periplasm] + H+ [periplasm] <-> Acetate [cytosol] + H+ [cytosol]. Acetate reversible transport via proton symport (periplasm), encoded by WP_034792577.1 or WP_034797151.1.
- Acetate [periplasm] + Sodium [periplasm] <-> Acetate [cytosol] + Sodium [cytosol]. Na+/Acetate symport (periplasm), encoded by WP_034797151.1.
- L-Aspartate [periplasm] + 2 H+ [periplasm] -> L-Aspartate [cytosol] + 2 H+ [cytosol]. Aspartate transport via proton symport (2 H) (periplasm), encoded by WP_034792577.1.
- L-Aspartate [periplasm] + H+ [periplasm] -> L-Aspartate [cytosol] + H+ [cytosol]. L-aspartate transport in via proton symport (periplasm), encoded by WP_034792577.1.
- Butyrate (n-C4:0) [periplasm] + H+ [periplasm] <-> Butyrate (n-C4:0) [cytosol] + H+ [cytosol]. Butyrate transport via proton symport, reversible (periplasm), encoded by WP_034797151.1.
- Butyrate (n-C4:0) [periplasm] + Sodium [periplasm] -> Butyrate (n-C4:0) [cytosol] + Sodium [cytosol]. Butyrate transport via sodium symport (periplasm), encoded by WP_034797151.1.
- H+ [periplasm] + Benzaldehyde [periplasm] -> H+ [cytosol] + Benzaldehyde [cytosol]. Benzaldehyde transport in via proton symport (periplasm), no gene assigned.
- H+ [periplasm] + Benzoate [periplasm] -> H+ [cytosol] + Benzoate [cytosol]. Benzoate transport in via proton symport (periplasm), encoded by WP_034792577.1.
- Catechol [periplasm] <-> Catechol [cytosol]. Catechol transport via diffusion   periplasm, no gene assigned.
- Choline [periplasm] + H+ [periplasm] -> Choline [cytosol] + H+ [cytosol]. Choline transport via proton symport (periplasm), encoded by WP_051600984.1.
- CO2 [periplasm] <-> CO2 [cytosol]. CO2 transporter via diffusion (periplasm), spontaneous (no gene).
- Coniferol [periplasm] <-> Coniferol [cytosol]. Conyferyl alcohol transport via diffusion   periplasm, no gene assigned.
- P-Cresol [cytosol] + H+ [periplasm] -> H+ [cytosol] + P-Cresol [periplasm]. P-cresol transport out via proton antiport (periplasm), no gene assigned.
- L-Cysteine [cytosol] -> L-Cysteine [periplasm]. L-cysteine export via facilitated transport, encoded by WP_034794492.1.
- D-Alanine [periplasm] + H+ [periplasm] -> D-Alanine [cytosol] + H+ [cytosol]. D-alanine transport in via proton symport (periplasm), no gene assigned.
- H+ [periplasm] + 1-deoxy-D-xylulose [periplasm] -> 1-deoxy-D-xylulose [cytosol] + H+ [cytosol]. 1-deoxy-d-xyluose transport, no gene assigned.
- Ethanol [periplasm] <-> Ethanol [cytosol]. Ethanol reversible transport via diffusion (periplasm), spontaneous (no gene).
- ATP [cytosol] + Enterochelin [cytosol] + H2O [cytosol] -> ADP [cytosol] + H+ [cytosol] + Phosphate [cytosol] + Enterochelin [periplasm]. Enterochelin transport2 via ABC system periplasm, encoded by WP_051601360.1.
- Formamide [cytosol] <-> Formamide [periplasm]. Formamide transport, no gene assigned.
- Fumarate [periplasm] + 2 H+ [periplasm] -> Fumarate [cytosol] + 2 H+ [cytosol]. Fumarate transport via proton symport (2 H) (periplasm), encoded by WP_034792577.1.
- D-Galacturonate [periplasm] + H+ [periplasm] <-> D-Galacturonate [cytosol] + H+ [cytosol]. D-galacturonate transport via proton symport, reversible (periplasm), encoded by WP_034793879.1.
- D-Gluconate [periplasm] + H+ [periplasm] <-> D-Gluconate [cytosol] + H+ [cytosol]. D-gluconate transport via proton symport, reversible (periplasm), encoded by WP_051600960.1.
- D-Glucose [periplasm] + H+ [periplasm] -> D-Glucose [cytosol] + H+ [cytosol]. D-glucose transport in via proton symport (periplasm), encoded by WP_034789990.1.
- D-Glucuronate [periplasm] + H+ [periplasm] <-> D-Glucuronate [cytosol] + H+ [cytosol]. D-glucuronate transport via proton symport, reversible (periplasm), encoded by WP_034793879.1.
- L-Glutamate [periplasm] + H+ [periplasm] <-> L-Glutamate [cytosol] + H+ [cytosol]. L-glutamate transport via proton symport, reversible (periplasm), encoded by WP_034792577.1.
- Phosphate [cytosol] + Glycerol 3-phosphate [periplasm] -> Glycerol 3-phosphate [cytosol] + Phosphate [periplasm]. Glycerol-3-phosphate : phosphate antiporter (periplasm), no gene assigned.
- Glycerol [cytosol] <-> Glycerol [periplasm]. Glycerol transport via channel (periplasm), spontaneous (no gene).
- H2O [periplasm] <-> H2O [cytosol]. H2O transport via diffusion (periplasm), spontaneous (no gene).
- Hydrogen sulfide [cytosol] -> Hydrogen sulfide [periplasm]. H2s transport (periplasm), spontaneous (no gene).
- H+ [periplasm] + Hexanoate (n-C6:0) [periplasm] <-> H+ [cytosol] + Hexanoate (n-C6:0) [cytosol]. Hexanoate transport via proton symport, reversible (periplasm), no gene assigned.
- ATP [cytosol] + H2O [cytosol] + KDO(2)-lipid IV(A) [cytosol] -> ADP [cytosol] + H+ [cytosol] + Phosphate [cytosol] + KDO(2)-lipid IV(A) [periplasm]. KDO(2)-lipid IV A transport via ABC system (periplasm), encoded by WP_034795881.1 or WP_081811248.1.
- L-Lysine [cytosol] + H+ [periplasm] -> H+ [cytosol] + L-Lysine [periplasm]. L-lysine transport out via proton antiport (cytoplasm to periplasm), encoded by WP_034793100.1.
- 2 H+ [periplasm] + L-Malate [periplasm] -> 2 H+ [cytosol] + L-Malate [cytosol]. Malate transport via proton symport (2 H) (periplasm), encoded by WP_034792577.1.
- Methanol [periplasm] <-> Methanol [cytosol]. Methanol reversible transport via diffusion (periplasm), spontaneous (no gene).
- Formate [cytosol] + Oxalate [periplasm] <-> Oxalate [cytosol] + Formate [periplasm]. Oxalate:Formate antiporter (periplasm), no gene assigned.
- ATP [cytosol] + H2O [cytosol] + 1,2-didodecanoyl-sn-glycerol 3-phosphate [cytosol] -> ADP [cytosol] + H+ [cytosol] + Phosphate [cytosol] + 1,2-didodecanoyl-sn-glycerol 3-phosphate [periplasm]. Phosphatidate transport via ABC system (n-C12:0, periplasm), encoded by WP_034795881.1 or WP_081811248.1.
- ATP [cytosol] + H2O [cytosol] + 1,2-ditetradecanoyl-sn-glycerol 3-phosphate [cytosol] -> ADP [cytosol] + H+ [cytosol] + Phosphate [cytosol] + 1,2-ditetradecanoyl-sn-glycerol 3-phosphate [periplasm]. Phosphatidate transport via ABC system (n-C14:0, periplasm), encoded by WP_034795881.1 or WP_081811248.1.
- ATP [cytosol] + H2O [cytosol] + 1,2-ditetradec-7-enoyl-sn-glycerol 3-phosphate [cytosol] -> ADP [cytosol] + H+ [cytosol] + Phosphate [cytosol] + 1,2-ditetradec-7-enoyl-sn-glycerol 3-phosphate [periplasm]. Phosphatidate transport via ABC system (n-C14:1, periplasm), encoded by WP_034795881.1 or WP_081811248.1.
- ATP [cytosol] + H2O [cytosol] + 1,2-dihexadecanoyl-sn-glycerol 3-phosphate [cytosol] -> ADP [cytosol] + H+ [cytosol] + Phosphate [cytosol] + 1,2-dihexadecanoyl-sn-glycerol 3-phosphate [periplasm]. Phosphatidate transport via ABC system (n-C16:0, periplasm), encoded by WP_034795881.1 or WP_081811248.1.
- ATP [cytosol] + H2O [cytosol] + 1,2-dihexadec-9-enoyl-sn-glycerol 3-phosphate [cytosol] -> ADP [cytosol] + H+ [cytosol] + Phosphate [cytosol] + 1,2-dihexadec-9-enoyl-sn-glycerol 3-phosphate [periplasm]. Phosphatidate transport via ABC system (n-C16:1, periplasm), encoded by WP_034795881.1 or WP_081811248.1.
- ATP [cytosol] + H2O [cytosol] + 1,2-dioctadecanoyl-sn-glycerol 3-phosphate [cytosol] -> ADP [cytosol] + H+ [cytosol] + Phosphate [cytosol] + 1,2-dioctadecanoyl-sn-glycerol 3-phosphate [periplasm]. Phosphatidate transport via ABC system (n-C18:0, periplasm), encoded by WP_034795881.1 or WP_081811248.1.
- ATP [cytosol] + H2O [cytosol] + 1,2-dioctadec-11-enoyl-sn-glycerol 3-phosphate [cytosol] -> ADP [cytosol] + H+ [cytosol] + Phosphate [cytosol] + 1,2-dioctadec-11-enoyl-sn-glycerol 3-phosphate [periplasm]. Phosphatidate transport via ABC system (n-C18:1, periplasm), encoded by WP_034795881.1 or WP_081811248.1.
- ATP [cytosol] + H2O [cytosol] + Phosphatidylethanolamine (didodecanoyl, n-C12:0) [cytosol] -> ADP [cytosol] + H+ [cytosol] + Phosphate [cytosol] + Phosphatidylethanolamine (didodecanoyl, n-C12:0) [periplasm]. Phosphatidylethanolamine transport via ABC system (n-C12:0, periplasm), encoded by WP_034795881.1 or WP_051601549.1 or WP_081811248.1.
- ATP [cytosol] + H2O [cytosol] + Phosphatidylethanolamine (ditetradecanoyl, n-C14:0) [cytosol] -> ADP [cytosol] + H+ [cytosol] + Phosphate [cytosol] + Phosphatidylethanolamine (ditetradecanoyl, n-C14:0) [periplasm]. Phosphatidylethanolamine transport via ABC system (n-C14:0, periplasm), encoded by WP_034795881.1 or WP_081811248.1.
- ATP [cytosol] + H2O [cytosol] + Phosphatidylethanolamine (ditetradec-7-enoyl, n-C14:1) [cytosol] -> ADP [cytosol] + H+ [cytosol] + Phosphate [cytosol] + Phosphatidylethanolamine (ditetradec-7-enoyl, n-C14:1) [periplasm]. Phosphatidylethanolamine transport via ABC system (n-C14:1, periplasm), encoded by WP_034795881.1 or WP_081811248.1.
- ATP [cytosol] + H2O [cytosol] + Phosphatidylethanolamine (dihexadecanoyl, n-C16:0) [cytosol] -> ADP [cytosol] + H+ [cytosol] + Phosphate [cytosol] + Phosphatidylethanolamine (dihexadecanoyl, n-C16:0) [periplasm]. Phosphatidylethanolamine transport via ABC system (n-C16:0, periplasm), encoded by WP_034795881.1 or WP_051601549.1 or WP_081811248.1.
- ATP [cytosol] + H2O [cytosol] + Phosphatidylethanolamine (dihexadec-9enoyl, n-C16:1) [cytosol] -> ADP [cytosol] + H+ [cytosol] + Phosphate [cytosol] + Phosphatidylethanolamine (dihexadec-9enoyl, n-C16:1) [periplasm]. Phosphatidylethanolamine transport via ABC system (n-C16:1, periplasm), encoded by WP_034795881.1 or WP_051601549.1 or WP_081811248.1.
- ATP [cytosol] + H2O [cytosol] + Phosphatidylethanolamine (dioctadecanoyl, n-C18:0) [cytosol] -> ADP [cytosol] + H+ [cytosol] + Phosphate [cytosol] + Phosphatidylethanolamine (dioctadecanoyl, n-C18:0) [periplasm]. Phosphatidylethanolamine transport via ABC system (n-C18:0, periplasm), encoded by WP_034795881.1 or WP_051601549.1 or WP_081811248.1.
- ATP [cytosol] + H2O [cytosol] + Phosphatidylethanolamine (dioctadec-11-enoyl, n-C18:1) [cytosol] -> ADP [cytosol] + H+ [cytosol] + Phosphate [cytosol] + Phosphatidylethanolamine (dioctadec-11-enoyl, n-C18:1) [periplasm]. Phosphatidylethanolamine transport via ABC system (n-C18:1, periplasm), encoded by WP_034795881.1 or WP_051601549.1 or WP_081811248.1.
- ATP [cytosol] + H2O [cytosol] + Phosphatidylglycerol (didodecanoyl, n-C12:0) [cytosol] -> ADP [cytosol] + H+ [cytosol] + Phosphate [cytosol] + Phosphatidylglycerol (didodecanoyl, n-C12:0) [periplasm]. Phosphatidylglycerol transport via ABC system (n-C12:0, periplasm), encoded by WP_034795881.1 or WP_081811248.1.
- ATP [cytosol] + H2O [cytosol] + Phosphatidylglycerol (ditetradecanoyl, n-C14:0) [cytosol] -> ADP [cytosol] + H+ [cytosol] + Phosphate [cytosol] + Phosphatidylglycerol (ditetradecanoyl, n-C14:0) [periplasm]. Phosphatidylglycerol transport via ABC system (n-C14:0, periplasm), encoded by WP_034795881.1 or WP_081811248.1.
- ATP [cytosol] + H2O [cytosol] + Phosphatidylglycerol (ditetradec-7-enoyl, n-C14:1) [cytosol] -> ADP [cytosol] + H+ [cytosol] + Phosphate [cytosol] + Phosphatidylglycerol (ditetradec-7-enoyl, n-C14:1) [periplasm]. Phosphatidylglycerol transport via ABC system (n-C14:1, periplasm), encoded by WP_034795881.1 or WP_081811248.1.
- ATP [cytosol] + H2O [cytosol] + Phosphatidylglycerol (dihexadecanoyl, n-C16:0) [cytosol] -> ADP [cytosol] + H+ [cytosol] + Phosphate [cytosol] + Phosphatidylglycerol (dihexadecanoyl, n-C16:0) [periplasm]. Phosphatidylglycerol transport via ABC system (n-C16:0, periplasm), encoded by WP_034795881.1 or WP_081811248.1.
- ATP [cytosol] + H2O [cytosol] + Phosphatidylglycerol (dihexadec-9-enoyl, n-C16:1) [cytosol] -> ADP [cytosol] + H+ [cytosol] + Phosphate [cytosol] + Phosphatidylglycerol (dihexadec-9-enoyl, n-C16:1) [periplasm]. Phosphatidylglycerol transport via ABC system (n-C16:1, periplasm), encoded by WP_034795881.1 or WP_081811248.1.
- ATP [cytosol] + H2O [cytosol] + Phosphatidylglycerol (dioctadecanoyl, n-C18:0) [cytosol] -> ADP [cytosol] + H+ [cytosol] + Phosphate [cytosol] + Phosphatidylglycerol (dioctadecanoyl, n-C18:0) [periplasm]. Phosphatidylglycerol transport via ABC system (n-C18:0, periplasm), encoded by WP_034795881.1 or WP_081811248.1.
- ATP [cytosol] + H2O [cytosol] + Phosphatidylglycerol (dioctadec-11-enoyl, n-C18:1) [cytosol] -> ADP [cytosol] + H+ [cytosol] + Phosphate [cytosol] + Phosphatidylglycerol (dioctadec-11-enoyl, n-C18:1) [periplasm]. Phosphatidylglycerol transport via ABC system (n-C18:1, periplasm), encoded by WP_034795881.1 or WP_081811248.1.
- ATP [cytosol] + H2O [cytosol] + Phosphatidylglycerophosphate (didodecanoyl, n-C12:0) [cytosol] -> ADP [cytosol] + H+ [cytosol] + Phosphate [cytosol] + Phosphatidylglycerophosphate (didodecanoyl, n-C12:0) [periplasm]. Phosphatidylglycerophosphate transport via ABC system (n-C12:0, periplasm), encoded by WP_034795881.1 or WP_051601549.1 or WP_081811248.1.
- ATP [cytosol] + H2O [cytosol] + Phosphatidylglycerophosphate (ditetradecanoyl, n-C14:0) [cytosol] -> ADP [cytosol] + H+ [cytosol] + Phosphate [cytosol] + Phosphatidylglycerophosphate (ditetradecanoyl, n-C14:0) [periplasm]. Phosphatidylglycerophosphate transport via ABC system (n-C14:0, periplasm), encoded by WP_034795881.1 or WP_081811248.1.
- ATP [cytosol] + H2O [cytosol] + Phosphatidylglycerophosphate (ditetradec-7-enoyl, n-C14:1) [cytosol] -> ADP [cytosol] + H+ [cytosol] + Phosphate [cytosol] + Phosphatidylglycerophosphate (ditetradec-7-enoyl, n-C14:1) [periplasm]. Phosphatidylglycerophosphate transport via ABC system (n-C14:1, periplasm), encoded by WP_034795881.1 or WP_081811248.1.
- ATP [cytosol] + H2O [cytosol] + Phosphatidylglycerophosphate (dihexadecanoyl, n-C16:0) [cytosol] -> ADP [cytosol] + H+ [cytosol] + Phosphate [cytosol] + Phosphatidylglycerophosphate (dihexadecanoyl, n-C16:0) [periplasm]. Phosphatidylglycerophosphate transport via ABC system (n-C16:0, periplasm), encoded by WP_034795881.1 or WP_051601549.1 or WP_081811248.1.
- ATP [cytosol] + H2O [cytosol] + Phosphatidylglycerophosphate (dihexadec-9-enoyl, n-C16:1) [cytosol] -> ADP [cytosol] + H+ [cytosol] + Phosphate [cytosol] + Phosphatidylglycerophosphate (dihexadec-9-enoyl, n-C16:1) [periplasm]. Phosphatidylglycerophosphate transport via ABC system (n-C16:1, periplasm), encoded by WP_034795881.1 or WP_051601549.1 or WP_081811248.1.
- ATP [cytosol] + H2O [cytosol] + Phosphatidylglycerophosphate (dioctadecanoyl, n-C18:0) [cytosol] -> ADP [cytosol] + H+ [cytosol] + Phosphate [cytosol] + Phosphatidylglycerophosphate (dioctadecanoyl, n-C18:0) [periplasm]. Phosphatidylglycerophosphate transport via ABC system (n-C18:0, periplasm), encoded by WP_034795881.1 or WP_051601549.1 or WP_081811248.1.
- ATP [cytosol] + H2O [cytosol] + Phosphatidylglycerophosphate (dioctadec-11-enoyl, n-C18:1) [cytosol] -> ADP [cytosol] + H+ [cytosol] + Phosphate [cytosol] + Phosphatidylglycerophosphate (dioctadec-11-enoyl, n-C18:1) [periplasm]. Phosphatidylglycerophosphate transport via ABC system (n-C18:1, periplasm), encoded by WP_034795881.1 or WP_051601549.1 or WP_081811248.1.
- H2O [cytosol] + Diphosphate [cytosol] -> 2 Phosphate [cytosol] + H+ [periplasm]. Inorganic diphosphatase (one proton translocation) (periplasm) (EC 3.6.1.1), encoded by WP_034789895.1.
- H+ [periplasm] + Propionate (n-C3:0) [periplasm] -> H+ [cytosol] + Propionate (n-C3:0) [cytosol]. H+/Propionate symporter (periplasm), encoded by WP_034797151.1.
- Sodium [periplasm] + Propionate (n-C3:0) [periplasm] -> Sodium [cytosol] + Propionate (n-C3:0) [cytosol]. Na+/Propionate symporter (periplasm), encoded by WP_034797151.1 or WP_034797721.1.
- ATP [cytosol] + H2O [cytosol] + L-Prolinylglycine [periplasm] -> ADP [cytosol] + H+ [cytosol] + Phosphate [cytosol] + L-Prolinylglycine [cytosol]. L-Prolinylglycine (Pro-Gly) transport via ABC system (periplasm), no gene assigned.
- Sodium [periplasm] + L-Proline [periplasm] -> Sodium [cytosol] + L-Proline [cytosol]. Na+/Proline-L symporter (periplasm), encoded by WP_034797721.1.
- H+ [periplasm] + Pyruvate [periplasm] <-> H+ [cytosol] + Pyruvate [cytosol]. Pyruvate reversible transport via proton symport (periplasm), encoded by WP_034797151.1.
- Sodium [periplasm] + Pyruvate [periplasm] -> Sodium [cytosol] + Pyruvate [cytosol]. Pyruvate transport via sodium symport, encoded by WP_034797151.1.
- ATP [cytosol] + H2O [cytosol] + Salmochelin-S4 [cytosol] -> ADP [cytosol] + H+ [cytosol] + Phosphate [cytosol] + Salmochelin-S4 [periplasm]. Salmochelin S4 transport via ABC system periplasm, encoded by WP_051601360.1.
- D-tartrate [periplasm] <-> D-tartrate [cytosol]. D Tartrate facilitated transport periplasm, no gene assigned.
- ATP [cytosol] + H2O [cytosol] + Taurine [periplasm] -> ADP [cytosol] + H+ [cytosol] + Phosphate [cytosol] + Taurine [cytosol]. Taurine transport via ABC system (periplasm) (EC 3.6.3.36), no gene assigned.
- H+ [periplasm] + Vanillin [periplasm] <-> H+ [cytosol] + Vanillin [cytosol]. Vanillinproton symport transport, no gene assigned.
- H+ [periplasm] + D Arabinose [periplasm] -> H+ [cytosol] + D Arabinose [cytosol]. D-arabinose transport via proton symport (periplasm), no gene assigned.
- H+ [periplasm] + D Arabinose [cytosol] -> H+ [cytosol] + D Arabinose [periplasm]. D-arabinose transport via proton antiport (periplasm), encoded by WP_034799416.1.
- H+ [cytosol] + Indole [cytosol] -> H+ [periplasm] + Indole [periplasm]. Indole transport via proton symport, irreversible (periplasm), encoded by WP_034794614.1 or (WP_034794614.1 and WP_034794617.1) or (WP_034794614.1 and WP_034794617.1 and WP_051600980.1).
- H+ [periplasm] + Indole [periplasm] <-> H+ [cytosol] + Indole [cytosol]. Indole transport via proton symport, reversible (periplasm), no gene assigned.
- 2 H+ [periplasm] + Succinate [periplasm] -> 2 H+ [cytosol] + Succinate [cytosol]. Succinate transport via proton symport (2 H) (periplasm), encoded by WP_034792577.1.
- Succinate [cytosol] + H+ [periplasm] -> H+ [cytosol] + Succinate [periplasm]. Succinate transport out via proton antiport (periplasm), no gene assigned.